Ribosome - Ahrensia marina
KEGG pathway amax03010
Organism: Ahrensia marina (Prokaryotes > Bacteria > Alphaproteobacteria > Ahrensia)
Genes are placed on KEGG's reference pathway by orthology. The organism may not use every step.
Class: Genetic Information Processing > Translation

[Genes]
- ABWH92_06020: 16S ribosomal RNA [K01977]
- ABWH92_06035: 23S ribosomal RNA [K01980]
- rrf (ABWH92_06040): (GenBank) 5S ribosomal RNA [K01985]
- rpsA (ABWH92_01760): (GenBank) 30S ribosomal protein S1 [K02945]
- rpsB (ABWH92_14250): (GenBank) 30S ribosomal protein S2 [K02967]
- rpsC (ABWH92_13315): (GenBank) 30S ribosomal protein S3 [K02982]
- rpsD (ABWH92_11620): (GenBank) 30S ribosomal protein S4 [K02986]
- rpsE (ABWH92_13370): (GenBank) 30S ribosomal protein S5 [K02988]
- rpsF (ABWH92_15920): (GenBank) 30S ribosomal protein S6 [K02990]
- rpsG (ABWH92_13265): (GenBank) 30S ribosomal protein S7 [K02992]
- rpsH (ABWH92_13355): (GenBank) 30S ribosomal protein S8 [K02994]
- rpsI (ABWH92_14690): (GenBank) 30S ribosomal protein S9 [K02996]
- rpsJ (ABWH92_13280): (GenBank) 30S ribosomal protein S10 [K02946]
- rpsK (ABWH92_13400): (GenBank) 30S ribosomal protein S11 [K02948]
- rpsL (ABWH92_13260): (GenBank) 30S ribosomal protein S12 [K02950]
- rpsM (ABWH92_13395): (GenBank) 30S ribosomal protein S13 [K02952]
- rpsN (ABWH92_13350): (GenBank) 30S ribosomal protein S14 [K02954]
- rpsO (ABWH92_03860): (GenBank) 30S ribosomal protein S15 [K02956]
- rpsP (ABWH92_05700): (GenBank) 30S ribosomal protein S16 [K02959]
- rpsQ (ABWH92_13330): (GenBank) 30S ribosomal protein S17 [K02961]
- rpsR (ABWH92_15925): (GenBank) 30S ribosomal protein S18 [K02963]
- rpsS (ABWH92_13305): (GenBank) 30S ribosomal protein S19 [K02965]
- rpsT (ABWH92_03425): (GenBank) 30S ribosomal protein S20 [K02968]
- rpsU (ABWH92_07895): (GenBank) 30S ribosomal protein S21 [K02970]
- rplA (ABWH92_13235): (GenBank) 50S ribosomal protein L1 [K02863]
- rplB (ABWH92_13300): (GenBank) 50S ribosomal protein L2 [K02886]
- rplC (ABWH92_13285): (GenBank) 50S ribosomal protein L3 [K02906]
- rplD (ABWH92_13290): (GenBank) 50S ribosomal protein L4 [K02926]
- rplE (ABWH92_13345): (GenBank) 50S ribosomal protein L5 [K02931]
- rplF (ABWH92_13360): (GenBank) 50S ribosomal protein L6 [K02933]
- rplI (ABWH92_15930): (GenBank) 50S ribosomal protein L9 [K02939]
- rplJ (ABWH92_13240): (GenBank) 50S ribosomal protein L10 [K02864]
- rplK (ABWH92_13230): (GenBank) 50S ribosomal protein L11 [K02867]
- rplL (ABWH92_13245): (GenBank) 50S ribosomal protein L7/L12 [K02935]
- rplM (ABWH92_14695): (GenBank) 50S ribosomal protein L13 [K02871]
- rplN (ABWH92_13335): (GenBank) 50S ribosomal protein L14 [K02874]
- rplO (ABWH92_13380): (GenBank) 50S ribosomal protein L15 [K02876]
- rplP (ABWH92_13320): (GenBank) 50S ribosomal protein L16 [K02878]
- rplQ (ABWH92_13410): (GenBank) 50S ribosomal protein L17 [K02879]
- rplR (ABWH92_13365): (GenBank) 50S ribosomal protein L18 [K02881]
- rplS (ABWH92_05720): (GenBank) 50S ribosomal protein L19 [K02884]
- rplT (ABWH92_02495): (GenBank) 50S ribosomal protein L20 [K02887]
- ABWH92_04705: 50S ribosomal protein L21 [K02888]
- rplV (ABWH92_13310): (GenBank) 50S ribosomal protein L22 [K02890]
- ABWH92_13295: 50S ribosomal protein L23 [K02892]
- rplX (ABWH92_13340): (GenBank) 50S ribosomal protein L24 [K02895]
- ABWH92_09790: 50S ribosomal protein L25/general stress protein Ctc [K02897]
- rpmA (ABWH92_04710): (GenBank) 50S ribosomal protein L27 [K02899]
- rpmB (ABWH92_05500): (GenBank) 50S ribosomal protein L28 [K02902]
- rpmC (ABWH92_13325): (GenBank) 50S ribosomal protein L29 [K02904]
- rpmD (ABWH92_13375): (GenBank) 50S ribosomal protein L30 [K02907]
- rpmE (ABWH92_07975): (GenBank) 50S ribosomal protein L31 [K02909]
- rpmF (ABWH92_04780): (GenBank) 50S ribosomal protein L32 [K02911]
- rpmG (ABWH92_13870): (GenBank) 50S ribosomal protein L33 [K02913]
- rpmH (ABWH92_01020): (GenBank) 50S ribosomal protein L34 [K02914]
- rpmI (ABWH92_02490): (GenBank) 50S ribosomal protein L35 [K02916]
- ykgO (ABWH92_07800): (GenBank) type B 50S ribosomal protein L36 [K02919]
